# Cell division > DNA replication > preinitiation > origin recognition complex > component ORC4

Organism: Spirodela polyrhiza
Source: MapMan bin assignment (MapMan store resource 545)

Genes assigned to this bin (1):
- spipo14g0038800

Identifier: 13.1.1.1.4
Parent bin: Cell division > DNA replication > preinitiation > origin recognition complex
